Exopolysaccharide biosynthesis - Stenotrophomonas geniculata
KEGG pathway sgen00543
Organism: Stenotrophomonas geniculata (Prokaryotes > Bacteria > other Gammaproteobacteria > Stenotrophomonas)
Genes are placed on KEGG's reference pathway by orthology. The organism may not use every step.
Class: Metabolism > Glycan biosynthesis and metabolism

[Genes]
pgaC (RKE57_14220): poly-beta-1,6-N-acetyl-D-glucosamine synthase [K11936; EC 2.4.1.-]
pgaD (RKE57_14225): poly-beta-1,6-N-acetyl-D-glucosamine biosynthesis protein PgaD [K11937]
RKE57_09160: undecaprenyl-phosphate glucose phosphotransferase [K13656; EC 2.7.8.31]
